L-threonine degradation via oxydo-reductase pathway in Arthrobacter glacialis

Class: Amino-acid degradation. Proteins placed by automatic annotation (unreviewed entries).

Sub-pathway: glycine from L-threonine
Step 2 of 2: glycine C-acetyltransferase (EC 2.3.1.29). Genes: kbl (CVS27_03840, A0A2S4A1J6)
  glycine + acetyl-CoA = (2S)-2-amino-3-oxobutanoate + CoA [RHEA:20736]
